Organism: Glaucidium brasilianum. Proteins placed by automatic annotation (unreviewed entries).

Member: 4-hydroxybenzoate polyprenyltransferase (EC 2.5.1.39). Genes: Ubiad1 (GLABRA_R10344, A0A7L0RAR0)
  menadiol + (2E,6E,10E)-geranylgeranyl diphosphate = menaquinol-4 + diphosphate [RHEA:74083]
  all-trans-decaprenyl diphosphate + 4-hydroxybenzoate = 4-hydroxy-3-(all-trans-decaprenyl)benzoate + diphosphate [RHEA:44564]

Pathway: menaquinone biosynthesis (quinol/quinone metabolism) in Glaucidium brasilianum.
